MapMan bin: Phytohormone action > signalling peptides > NCRP (non-cysteine-rich-peptide) category > IDL-peptide activity > IDA/IDL-precursor polypeptide
Species: Saccharum spontaneum
Database: MapMan bin assignment (PLAZA 5.0)
Identifier: 11.10.1.5.1
Parent bin: Phytohormone action > signalling peptides > NCRP (non-cysteine-rich-peptide) category > IDL-peptide activity

Genes assigned to this bin (2):
- Sspon.05G0025910-2D
- Sspon.04G0025600-2C
